Organism: Mus musculus (translated from human by orthology)

Regulation collected from pathway and interaction resources:
1. Ar (Androgen receptor) regulates transcription of [this gene product] [HTRIdb; PMID 20610535]
2. Binding partners, no direction known: Banp [HuRI, IntAct; PMID 21516116, 25416956]; Fhl2 [HINT, HuRI, IntAct; PMID 33961781, 25416956]

Target: Sp2
Identifier: Q8BNQ4